Organism: Cellulomonas fimi. Proteins placed by automatic annotation (unreviewed entries).

Sub-pathway: FMN from riboflavin (ATP route)
Step 1 of 1: riboflavin kinase (EC 2.7.1.26); FAD synthase (EC 2.7.7.2). Genes: HIR71_04815 (A0A7Y0LX15)
  riboflavin + ATP = FMN + ADP + H(+) [RHEA:14357]
  FMN + ATP + H(+) = FAD + diphosphate [RHEA:17237]

Pathway: FMN biosynthesis (cofactor biosynthesis) in Cellulomonas fimi.
